A KEGG organism pathway
Organism: Brooklawnia propionicigenes (Prokaryotes > Bacteria > Actinomycetota > Brooklawnia)
Derived from the reference map by orthology, which does not show that the pathway is active here.

## Interactions and regulation (reference wiring, genes placed by orthology)
Key: -> activation, -| inhibition, => induced expression, =| repressed expression, --- binding, -+- dissociation, ..> indirect effect, -/- lost interaction, ... state change.
brsh051_27960 [MMAB] -> Cob(II)alamin (binding/association)
Cobamide coenzyme -> scpA/brsh051_06740 [MUT]
Cobamide coenzyme --- meaB
meaB --- scpA/brsh051_06740 [MUT]

## Genes
brsh051_27960: cob(I)yrinic acid a,c-diamide adenosyltransferase [K00798; EC 2.5.1.17]
meaB (brsh051_06720): methylmalonyl Co-A mutase-associated GTPase MeaB [K07588; EC 3.6.5.-]
scpA (brsh051_06730): methylmalonyl-CoA mutase [K01847; EC 5.4.99.2]
brsh051_06740: methylmalonyl-CoA mutase family protein [K01847; EC 5.4.99.2]
metH (brsh051_28970): methionine synthase [K00548; EC 2.1.1.13]

The pathway described above: Cobalamin transport and metabolism - Brooklawnia propionicigenes
KEGG pathway broo04980
Class: Organismal Systems > Digestive system
